Succinyl-CoA degradation in Ascosphaera apis ARSEF 7405

Class: Ketone metabolism. Proteins placed by automatic annotation (unreviewed entries).

Sub-pathway: acetoacetyl-CoA from succinyl-CoA
Step 1 of 1: 3-oxoacid CoA-transferase (EC 2.8.3.5). Genes: AAP_05508 (A0A167VJ09)
  a 3-oxo acid + succinyl-CoA = a 3-oxoacyl-CoA + succinate [RHEA:24564]
